One subsystem of AGORA2 Porphyromonas endodontalis ATCC 35406, a genome-scale metabolic model of Porphyromonas endodontalis ATCC 35406, version 2.01: 11 reactions and 8 genes.
Reactions are grouped by the subsystem they have in other AGORA2 strains.

1. 4-amino-5-hydroxymethyl-2-methylpyrimidine synthetase
   5-amino-1-(5-phospho-D-ribosyl)imidazole + H2O => 4-Amino-5-hydroxymethyl-2-methylpyrimidine + glycolaldehyde + 0.5 O2 + phosphate  (cytoplasm)
   Genes: g.2242.peg.423

2. hydroxymethylpyrimidine kinase (ATP), EC 2.7.1.49
   4-Amino-5-hydroxymethyl-2-methylpyrimidine + ATP => 4-Amino-2-methyl-5-phosphomethylpyrimidine + ADP + H+  (cytoplasm)
   Genes: 553175.3.peg.1596

3. phosphomethylpyrimidine kinase, EC 2.7.4.7
   4-Amino-2-methyl-5-phosphomethylpyrimidine + ATP => 2-Methyl-4-amino-5-hydroxymethylpyrimidine diphosphate + ADP  (cytoplasm)
   Genes: 553175.3.1596_5_18.peg

4. thiamine-phosphate diphosphorylase, EC 2.5.1.3
   2-Methyl-4-amino-5-hydroxymethylpyrimidine diphosphate + 4-Methyl-5-(2-phosphoethyl)-thiazole + H+ => Diphosphate + Thiamin monophosphate  (cytoplasm)
   Genes: 553175.3.peg.1596

5. thiamine-phosphate kinase, EC 2.7.4.16
   ATP + Thiamin monophosphate => ADP + Thiamine diphosphate  (cytoplasm)
   Genes: g.2242.peg.667

6. Thiamine-phosphate diphosphorylase
   2-Methyl-4-amino-5-hydroxymethylpyrimidine diphosphate + 4-Methyl-5-[2-(phosphonooxy)ethyl]-1,3-thiazole-2-carboxylate + 2 H+ <=> CO2 + Diphosphate + Thiamin monophosphate  (cytoplasm)
   Genes: 553175.3.1596_5_18.peg

7. 4-amino-2-methyl-5-phosphomethylpyrimidine synthetase
   5-amino-1-(5-phospho-D-ribosyl)imidazole + H2O + NAD+ => 4-Amino-2-methyl-5-phosphomethylpyrimidine + 2 Formate + 3 H+ + NADH  (cytoplasm)
   Genes: 553175.3.peg.1597

8. 4-amino-2-methyl-5-phosphomethylpyrimidine synthetase
   5-amino-1-(5-phospho-D-ribosyl)imidazole + S-Adenosyl-L-methionine => 4-Amino-2-methyl-5-phosphomethylpyrimidine + carbon monoxide + 5-Deoxyadenosine + Formate + 2 H+ + L-methionine  (cytoplasm)
   Genes: 553175.3.1597_16.peg

9. Thiazole synthase
   1-deoxy-D-xylulose 5-phosphate + Iminoglycine + Thiocarboxy-[ThiS protein] <=> 2-[(2R,5Z)-2-Carboxy-4-methylthiazol-5(2H)-ylidene]ethyl phosphate + 2 H2O + H+ + [ThiS protein]  (cytoplasm)
   Genes: 553175.3.1595.peg

10. thiazole phosphate synthesis
   ATP + L-cysteine + 1-deoxy-D-xylulose 5-phosphate + L-tyrosine => 4-Hydroxy-benzyl alcohol + 4-Methyl-5-(2-phosphoethyl)-thiazole + L-alanine + AMP + CO2 + H2O + H+ + Diphosphate  (cytoplasm)
   Genes: 553175.3.peg.1595

11. thiamine kinase, EC 2.7.1.89
   ATP + Thiamin => ADP + H+ + Thiamin monophosphate  (cytoplasm)

Genes: g.2242.peg.423, 553175.3.peg.1597, 553175.3.1597_16.peg, 553175.3.1595.peg, 553175.3.peg.1596, 553175.3.1596_5_18.peg, 553175.3.peg.1595, g.2242.peg.667

Subsystem: Thiamine metabolism